Organism: Paracoccus liaowanqingii. Proteins placed by automatic annotation (unreviewed entries).

Sub-pathway: N(2)-acetyl-L-ornithine from L-glutamate
Step 1 of 4: amino-acid N-acetyltransferase (EC 2.3.1.1); glutamate N-acetyltransferase (EC 2.3.1.35). Genes: argJ (E4L95_07295, A0A4Z1BM77)
  L-glutamate + acetyl-CoA = N-acetyl-L-glutamate + CoA + H(+) [RHEA:24292]
  N(2)-acetyl-L-ornithine + L-glutamate = N-acetyl-L-glutamate + L-ornithine [RHEA:15349]
Step 2 of 4: acetylglutamate kinase (EC 2.7.2.8). Genes: argB (E4L95_01315, A0A4Z1CSP7)
  N-acetyl-L-glutamate + ATP = N-acetyl-L-glutamyl 5-phosphate + ADP [RHEA:14629]
Step 3 of 4: N-acetyl-gamma-glutamyl-phosphate reductase (EC 1.2.1.38). Genes: argC (E4L95_18335, A0A4Z1BWG9)
  N-acetyl-L-glutamate 5-semialdehyde + phosphate + NADP(+) = N-acetyl-L-glutamyl 5-phosphate + NADPH + H(+) [RHEA:21588]
Step 4 of 4: acetylornithine transaminase (EC 2.6.1.11). Genes: argD (E4L95_09360, A0A4Z1CGR4)
  N(2)-acetyl-L-ornithine + 2-oxoglutarate = N-acetyl-L-glutamate 5-semialdehyde + L-glutamate [RHEA:18049]

Sub-pathway: carbamoyl phosphate from bicarbonate
Step 1 of 1: carbamoyl-phosphate synthase (glutamine-hydrolyzing) (EC 6.3.5.5). Genes: carA (E4L95_14890, A0A4Z1CAR1)
  hydrogencarbonate + L-glutamine + 2 ATP + H2O = carbamoyl phosphate + L-glutamate + 2 ADP + phosphate + 2 H(+) [RHEA:18633]
  L-glutamine + H2O = L-glutamate + NH4(+) [RHEA:15889]
Step 1 of 1: carbamoyl-phosphate synthase (glutamine-hydrolyzing) (EC 6.3.5.5); carbamoyl-phosphate synthase (ammonia) (EC 6.3.4.16). Genes: carB (E4L95_10495, A0A4Z1CH92)
  hydrogencarbonate + L-glutamine + 2 ATP + H2O = carbamoyl phosphate + L-glutamate + 2 ADP + phosphate + 2 H(+) [RHEA:18633]
  hydrogencarbonate + NH4(+) + 2 ATP = carbamoyl phosphate + 2 ADP + phosphate + 2 H(+) [RHEA:18029]

Sub-pathway: L-arginine from L-ornithine and carbamoyl phosphate
Step 2 of 3: argininosuccinate synthase (EC 6.3.4.5). Genes: argG (E4L95_19885, A0A4P7HKB7)
  L-citrulline + L-aspartate + ATP = 2-(N(omega)-L-arginino)succinate + AMP + diphosphate + H(+) [RHEA:10932]
Step 3 of 3: argininosuccinate lyase (EC 4.3.2.1). Genes: argH (E4L95_16230, A0A4Z1CF44)
  2-(N(omega)-L-arginino)succinate = fumarate + L-arginine [RHEA:24020]

Pathway: L-arginine biosynthesis (amino-acid biosynthesis) in Paracoccus liaowanqingii.
